# Mitophagy - animal - Culex quinquefasciatus (southern house mosquito)
KEGG pathway cqu04137
Organism: Culex quinquefasciatus (southern house mosquito) (Eukaryotes > Animals > Insects > Diptera)
The steps and any description are KEGG's general ones. This genome's genes are matched to them by orthology.
Class: Cellular Processes > Transport and catabolism

[Interactions and regulation (reference wiring, genes placed by orthology)]
CpipJ_CPIJ015192 [AMFR]/CpipJ_CPIJ016042 [AMFR]/CpipJ_CPIJ016043 [AMFR] activates the complex of CpipJ_CPIJ002413 [RP-L40e] group (CpipJ_CPIJ002413 [RP-L40e], CpipJ_CPIJ003099 [RP-S27Ae], CpipJ_CPIJ003589 [UBB_C], CpipJ_CPIJ013324 [UBB_C]) + CpipJ_CPIJ013828 [MFN2] group (CpipJ_CPIJ013828 [MFN2], CpipJ_CPIJ018960 [MFN2], CpipJ_CPIJ000514 [RHOT1], CpipJ_CPIJ004905 [FKBP8], CpipJ_CPIJ012125 [FKBP8], CpipJ_CPIJ002442 [TOM70]) by ubiquitination.
CpipJ_CPIJ005007 [SMURF] activates the complex of CpipJ_CPIJ002413 [RP-L40e] group + CpipJ_CPIJ013828 [MFN2] group by ubiquitination.
CpipJ_CPIJ011856 [MARCH5] activates the complex of CpipJ_CPIJ002413 [RP-L40e] group + CpipJ_CPIJ013828 [MFN2] group by ubiquitination.
The complex of CpipJ_CPIJ009758 [PINK1] + CpipJ_CPIJ002542 [TOM40]/CpipJ_CPIJ013315 [TOM40]/CpipJ_CPIJ015731 [TOM40] + CpipJ_CPIJ002442 [TOM70] + CpipJ_CPIJ007967 [TOM20] + CpipJ_CPIJ015536 [TOM7] activates CpipJ_CPIJ009247 [SIAH1], CpipJ_CPIJ005416 [ARIH1]/CpipJ_CPIJ016079 [ARIH1] and CpipJ_CPIJ011087 [BECN].
The complex of CpipJ_CPIJ009758 [PINK1] + CpipJ_CPIJ002542 [TOM40]/CpipJ_CPIJ013315 [TOM40]/CpipJ_CPIJ015731 [TOM40] + CpipJ_CPIJ002442 [TOM70] + CpipJ_CPIJ007967 [TOM20] + CpipJ_CPIJ015536 [TOM7] activates CpipJ_CPIJ014867 [PARK2] by phosphorylation.
CpipJ_CPIJ005416 [ARIH1]/CpipJ_CPIJ016079 [ARIH1] activates the complex of CpipJ_CPIJ002413 [RP-L40e] group + CpipJ_CPIJ013828 [MFN2] group by ubiquitination.
CpipJ_CPIJ009247 [SIAH1] activates the complex of CpipJ_CPIJ002413 [RP-L40e] group + CpipJ_CPIJ013828 [MFN2] group by ubiquitination.
CpipJ_CPIJ014867 [PARK2] activates the complex of CpipJ_CPIJ002413 [RP-L40e] group + CpipJ_CPIJ013828 [MFN2] group by ubiquitination.
CpipJ_CPIJ014867 [PARK2] inhibits CpipJ_CPIJ013828 [MFN2]/CpipJ_CPIJ018960 [MFN2].
CpipJ_CPIJ013828 [MFN2]/CpipJ_CPIJ018960 [MFN2] binds CpipJ_CPIJ001287 [OPA1].
CpipJ_CPIJ008958 [MUL1] activates the complex of CpipJ_CPIJ002413 [RP-L40e] group + CpipJ_CPIJ013828 [MFN2] group by ubiquitination.
CpipJ_CPIJ002564 [USP8] activates CpipJ_CPIJ014867 [PARK2].
CpipJ_CPIJ011540 [CSNK2A]/CpipJ_CPIJ014996 [CSNK2B] inhibits CpipJ_CPIJ000373 [FUNDC1] by phosphorylation.
CpipJ_CPIJ000373 [FUNDC1] binds CpipJ_CPIJ002897 [GABARAP].
CpipJ_CPIJ007458 [SRC] inhibits CpipJ_CPIJ000373 [FUNDC1] by phosphorylation.
CpipJ_CPIJ009604 [PGAM5] inhibits CpipJ_CPIJ000373 [FUNDC1] by dephosphorylation.
CpipJ_CPIJ003907 [BNIP3] binds CpipJ_CPIJ002897 [GABARAP].
CpipJ_CPIJ018256 [EIF2AK3] activates CpipJ_CPIJ011194 [EIF2S1] by phosphorylation.
CpipJ_CPIJ011194 [EIF2S1] activates CpipJ_CPIJ010022 [ATF4].
CpipJ_CPIJ010022 [ATF4] induces expression of CpipJ_CPIJ014867 [PARK2].
CpipJ_CPIJ006054 [KRAS]/CpipJ_CPIJ004306 [RRAS2] indirectly activates CpipJ_CPIJ003680 [HIF1A].
CpipJ_CPIJ003680 [HIF1A] induces expression of CpipJ_CPIJ003907 [BNIP3].
CpipJ_CPIJ001156 [JNK] group (CpipJ_CPIJ001156 [JNK], CpipJ_CPIJ001157 [JNK], CpipJ_CPIJ001158 [JNK], CpipJ_CPIJ017823 [JNK]) activates CpipJ_CPIJ000084 [JUN] by phosphorylation.
CpipJ_CPIJ004905 [FKBP8]/CpipJ_CPIJ012125 [FKBP8] binds CpipJ_CPIJ002897 [GABARAP].
CpipJ_CPIJ008958 [MUL1] binds CpipJ_CPIJ002897 [GABARAP].
CpipJ_CPIJ002850 [SAM50] binds CpipJ_CPIJ002897 [GABARAP].
CpipJ_CPIJ000981 [PHB2] binds CpipJ_CPIJ002897 [GABARAP].
CpipJ_CPIJ007223 [MTX] binds CpipJ_CPIJ002897 [GABARAP].
CpipJ_CPIJ008513 [RABGEF1] activates CpipJ_CPIJ001495 [RAB5B].
The complex of CpipJ_CPIJ003852 [MON1] + CpipJ_CPIJ014792 [CCZ1] activates CpipJ_CPIJ009089 [RAB7A].
CpipJ_CPIJ014446 [FIS1] activates CpipJ_CPIJ001488 [TBC1D15].
CpipJ_CPIJ001488 [TBC1D15] activates CpipJ_CPIJ009089 [RAB7A].

[Genes]
CpipJ_CPIJ009758: serine/threonine protein kinase [K05688; EC 2.7.11.1]
CpipJ_CPIJ015536: outer mitochondrial translocase subunit [K17771]
CpipJ_CPIJ002542: mitochondrial import receptor subunit tom40 [K11518]
CpipJ_CPIJ013315: outer mitochondrial translocase subunit [K11518]
CpipJ_CPIJ015731: outer mitochondrial translocase subunit [K11518]
CpipJ_CPIJ007967: mitochondrial import receptor subunit tom20 [K17770]
CpipJ_CPIJ002442: mitochondrial precursor protein import receptor [K17768]
CpipJ_CPIJ014867: parkin [K04556; EC 2.3.2.31]
CpipJ_CPIJ011856: E3 ubiquitin-protein ligase MARCH5 [K10660; EC 2.3.2.27]
CpipJ_CPIJ005007: LD06566p [K04678; EC 2.3.2.26]
CpipJ_CPIJ015192: conserved hypothetical protein [K10636; EC 2.3.2.36]
CpipJ_CPIJ016042: conserved hypothetical protein [K10636; EC 2.3.2.36]
CpipJ_CPIJ016043: autocrine motility factor receptor [K10636; EC 2.3.2.36]
CpipJ_CPIJ008958: conserved hypothetical protein [K15688; EC 2.3.2.27]
CpipJ_CPIJ009247: E3 ubiquitin-protein ligase sina [K04506; EC 2.3.2.27]
CpipJ_CPIJ005416: ariadne ubiquitin-conjugating enzyme E2 binding protein [K11968; EC 2.3.2.31]
CpipJ_CPIJ016079: zinc finger protein [K11968; EC 2.3.2.31]
CpipJ_CPIJ013828: conserved hypothetical protein [K06030; EC 3.6.5.-]
CpipJ_CPIJ018960: conserved hypothetical protein [K06030; EC 3.6.5.-]
CpipJ_CPIJ000514: conserved hypothetical protein [K07870; EC 3.6.5.-]
CpipJ_CPIJ002413: anopheles stephensi ubiquitin [K02927]
CpipJ_CPIJ003099: ribosomal protein S27a [K02977]
CpipJ_CPIJ003589: conserved hypothetical protein [K08770]
CpipJ_CPIJ013324: polyubiquitin [K08770]
CpipJ_CPIJ006852: inhibitor of kappab kinase epsilon [K05410; EC 2.7.11.10]
CpipJ_CPIJ002897: conserved hypothetical protein [K08341]
CpipJ_CPIJ011087: beclin-1 [K08334]
CpipJ_CPIJ002564: ubiquitin specific protease [K11839; EC 3.4.19.12]
CpipJ_CPIJ009604: phosphoglycerate mutase family member 5 [K15637; EC 3.1.3.16]
CpipJ_CPIJ011540: casein kinase II subunit alpha [K03097; EC 2.7.11.1]
CpipJ_CPIJ014996: casein kinase II subunit beta [K03115]
CpipJ_CPIJ007458: tyrosine-protein kinase src64b [K05704; EC 2.7.10.2]
CpipJ_CPIJ000373: conserved hypothetical protein [K17986]
CpipJ_CPIJ003907: conserved hypothetical protein [K15464]
CpipJ_CPIJ004905: FK506 binding protein [K09574; EC 5.2.1.8]
CpipJ_CPIJ012125: FK506 binding protein [K09574; EC 5.2.1.8]
CpipJ_CPIJ002850: cgi-51-prov protein [K07277]
CpipJ_CPIJ000981: prohibitin-2 [K17081]
CpipJ_CPIJ007223: metaxin [K17776]
CpipJ_CPIJ018256: eukaryotic translation initiation factor 2 alpha kinase PEK [K08860; EC 2.7.11.1]
CpipJ_CPIJ011194: eukaryotic translation initiation factor 2 alpha subunit [K03237]
CpipJ_CPIJ010022: activating transcription factor [K04374]
CpipJ_CPIJ001156: mitogen-activated protein kinase 8 [K04440; EC 2.7.11.24]
CpipJ_CPIJ001157: jnk [K04440; EC 2.7.11.24]
CpipJ_CPIJ001158: jnk [K04440; EC 2.7.11.24]
CpipJ_CPIJ017823: stress-activated protein kinase JNK [K04440; EC 2.7.11.24]
CpipJ_CPIJ000084: jun [K04448]
CpipJ_CPIJ006054: ras [K07827]
CpipJ_CPIJ004306: ras [K07830]
CpipJ_CPIJ003680: conserved hypothetical protein [K08268]
CpipJ_CPIJ016794: forkhead box subgroup O [K09408]
CpipJ_CPIJ016795: transcription factor [K09408]
CpipJ_CPIJ008513: Rab5 GDP/GTP exchange factor [K20131]
CpipJ_CPIJ001495: rab5 [K07888]
CpipJ_CPIJ003852: sand [K20195]
CpipJ_CPIJ014792: conserved hypothetical protein [K27045]
CpipJ_CPIJ009089: ras-related protein Rab-7 [K07897; EC 3.6.5.2]
CpipJ_CPIJ001488: conserved hypothetical protein [K20168]
CpipJ_CPIJ014446: conserved hypothetical protein [K17969]
CpipJ_CPIJ012964: autophagy protein 9 [K17907]
CpipJ_CPIJ001287: dynamin [K17079; EC 3.6.5.5]
CpipJ_CPIJ004559: spermatogenesis associated factor [K13525]
